Pathway: Pentose and glucuronate interconversions - Riemerella anatipestifer ATCC 11845 = DSM 15868
KEGG pathway ran00040
Organism: Riemerella anatipestifer ATCC 11845 = DSM 15868 (Prokaryotes > Bacteria > Bacteroidota > Riemerella)
Projected from a reference pathway through KEGG orthologs, so not all of it need apply to this organism.
Class: Metabolism > Carbohydrate metabolism

Reactions
* UDP-glucose <=> UDP-glucuronate. UDP-glucose + H2O + 2 NAD+ <=> UDP-glucuronate + 2 NADH + 2 H+ (R00286, EC 1.1.1.22). Catalysed by UDPglucose 6-dehydrogenase: Riean_1488.
* D-Ribulose 5-phosphate <=> D-Xylulose 5-phosphate (R01529, EC 5.1.3.1). Catalysed by ribulose-phosphate 3-epimerase: Riean_0675.
